Trehalose biosynthesis in Arthrobacter ulcerisalmonis

Class: Glycan biosynthesis. Proteins placed by automatic annotation (unreviewed entries).

Member: trehalose-phosphatase (EC 3.1.3.12). Genes: PSET11_01155 (A0A3P5WZ38)
  alpha,alpha-trehalose 6-phosphate + H2O = alpha,alpha-trehalose + phosphate [RHEA:23420]
Other members. Genes: treZ (PSET11_02338, A0A3P5XMZ2)
